Molybdopterin biosynthesis in Corynebacterium stationis

Class: Cofactor biosynthesis. Proteins placed by automatic annotation (unreviewed entries).

Member: molybdopterin molybdotransferase (EC 2.10.1.1). Genes: AYJ05_08260 (A0A0X8VEW1), AYJ05_04595 (A0A177ICZ4), AYJ05_02870 (A0A177IUX0)
  adenylyl-molybdopterin + molybdate = Mo-molybdopterin + AMP + H(+) [RHEA:35047]
Member: GTP 3',8-cyclase (EC 4.1.99.22). Genes: moaA (AYJ05_02865, A0A110A8J8)
  GTP + AH2 + S-adenosyl-L-methionine = (8S)-3',8-cyclo-7,8-dihydroguanosine 5'-triphosphate + 5'-deoxyadenosine + L-methionine + A + H(+) [RHEA:49576]
Member: cyclic pyranopterin monophosphate synthase (EC 4.6.1.17). Genes: AYJ05_02875 (A0A0X8VHF3)
  (8S)-3',8-cyclo-7,8-dihydroguanosine 5'-triphosphate = cyclic pyranopterin phosphate + diphosphate [RHEA:49580]
